Asparagine biosynthesis in Candidatus Bathyarchaeota archaeon

Genome GCA_020344435.1 (Other_Archaea); 1 of 2 orthologous groups present.

- AsnB, Asparagine synthetase B (glutamine-hydrolyzing) (COG0367; EC 6.3.5.4): JSW53_04265 (UCC33011.1, 482 aa)
  L-aspartate + L-glutamine + ATP + H2O = L-asparagine + L-glutamate + AMP + diphosphate + H(+)
Not found in this genome: AsnA (COG2502)
